Glycerophospholipid metabolism in Stenotrophomonas acidaminiphila

Class: Membrane lipid metabolism. Proteins placed by automatic annotation (unreviewed entries).

Member: glycerol-3-phosphate dehydrogenase [NAD(P)(+)] (EC 1.1.1.94); glycerol-3-phosphate dehydrogenase (NAD(+)) (EC 1.1.1.8). Genes: gpsA (AOT14_04220, A0A0R0E001)
  sn-glycerol 3-phosphate + NAD(+) = dihydroxyacetone phosphate + NADH + H(+) [RHEA:11092]
  sn-glycerol 3-phosphate + NADP(+) = dihydroxyacetone phosphate + NADPH + H(+) [RHEA:11096]
